GDP-L-fucose biosynthesis via de novo pathway in Thamnophis sirtalis

Class: Nucleotide-sugar biosynthesis. Proteins placed by automatic annotation (unreviewed entries).

Other members. Genes: LOC106542013 (A0A6I9XFZ9), LOC106545659 (A0A6I9XVE1)
